512402.5 (emmamglass/ProbioticsAndWomensHealth): Tryptophan metabolism
Organism: Mycobacterium heraklionense
14 reactions and 36 genes.
The model file names no subsystems; reactions are grouped by the subsystem or pathway that their identifiers have in BiGG, VMH, KEGG or MetaCyc, so a group may be only a fragment of its pathway.
Identifiers like boj:CBF45_12455 are KEGG genes, often of other species, which seem to stand in for this genome's matching genes.

- N-Formylkynurenine + H2O ⇌ Formate + L-Kynurenine + H+ in the cytosol. Arylformamidase (EC 3.5.1.9), encoded by boj:CBF45_12455 or ege:EM595_0835 or achb:DVB37_23440.
- 5-Hydroxy-N-formylkynurenine + H2O ⇌ 5-Hydroxykynurenine + Formate + H+ in the cytosol. Aryl-formylamine amidohydrolase (EC 3.5.1.9), encoded by boj:CBF45_12455 or ege:EM595_0835 or achb:DVB37_23440.
- Formylanthranilate + H2O ⇌ Anthranilate + Formate + H+ in the cytosol. N-Formylanthranilate amidohydrolase (EC 3.5.1.9), encoded by boj:CBF45_12455 or ege:EM595_0835 or achb:DVB37_23440.
- 2-Amino-3-carboxymuconate semialdehyde + H+ → 2-Aminomuconate semialdehyde + CO2 in the cytosol. 2-Amino-3-carboxymuconate semialdehyde carboxy-lyase (EC 4.1.1.45), encoded by star:G3545_24895 or scb:SCAB_90581 or sld:T261_7860 or rxy:Rxyl_2240 or mcht:MCHIJ_22530 or reh:H16_B0330 or nre:BES08_20325.
- o-Aminomuconate + H2O → 4-Oxalocrotonate + NH3 in the cytosol. 2-Aminomuconate Aminohydrolase (EC 3.5.99.5), encoded by pig:EGT29_23055 or sufl:FIL70_14010.
- 2-Oxoadipate + NAD + CoA ⇌ Glutaryl-CoA + NADH + CO2 in the cytosol. 2-Oxoadipate Dehydrogenase Complex (EC 1.2.4.2, 1.8.1.4, 2.3.1.61), encoded by bsd:BLASA_3982.
- 2 3-Hydroxyanthranilate + 4 O2 → 2 O2- + Cinnavalininate + 2 H2O2 + 2 H+ in the cytosol. Hydorogen-peroxide:hydrogen-peroxide oxidoreductase (EC 1.11.1.21, 1.11.1.6), encoded by mter:4434518_03040 or mchi:AN480_25140 or acta:C1701_20785 or mmin:MMIN_14060.
- Tryptamine + H2O + O2 → NH3 + H2O2 + Indoleacetaldehyde in the cytosol. Tryptamine:Oxygen Oxidoreductase(Deaminating) (EC 1.4.3.22, 1.4.3.4, 1.4.3.6), encoded by mid:MIP_03482.
- Indoleacetaldehyde + H2O + NAD ⇌ Indoleacetate + NADH + 2 H+ in the cytosol. Indole-3-acetaldehyde:NAD+ oxidoreductase (EC 1.2.1.3), encoded by fri:FraEuI1c_3336 or mhib:MHIB_30020 or mmin:MMIN_19340 or rhod:AOT96_30700 or sld:T261_0279 or mjd:JDM601_1113 or mter:4434518_03495 or mhib:MHIB_27880 or mter:4434518_02712 or lbj:LBJ_0465 or mjd:JDM601_3478 or mjd:JDM601_3365.
- Serotonin + H2O + O2 → NH3 + H2O2 + 5-Hydroxyindoleacetaldehyde in the cytosol. Serotonin Oxidase (EC 1.4.3.4), encoded by mid:MIP_03482.
- 5-Hydroxyindoleacetaldehyde + H2O + NAD ⇌ 5-Hydroxyindoleacetate + NADH + 2 H+ in the cytosol. 5-Hydroxyindoleacetaldehyde:NAD+ oxidoreductase (EC 1.2.1.3), encoded by fri:FraEuI1c_3336 or mhib:MHIB_30020 or mmin:MMIN_19340 or rhod:AOT96_30700 or sld:T261_0279 or mjd:JDM601_1113 or mter:4434518_03495 or mhib:MHIB_27880 or mter:4434518_02712 or lbj:LBJ_0465 or mjd:JDM601_3478 or mjd:JDM601_3365.
- 3-Hydroxykynurenamine + O2 → Quinoline-4,8-diol + NH3 + H2O2 in the cytosol. 3-Hydroxykynurenamine:Oxygen Oxidoreductase(Deaminating)(Flavin-Containing) (EC 1.4.3.4), encoded by mid:MIP_03482.
- 5-Hydroxykynurenamine + O2 → Quinoline-4,6-diol + NH3 + H2O2 in the cytosol. 5-Hydroxykynurenamine:Oxygen Oxidoreductase(Deaminating)(Flavin-Containing) (EC 1.4.3.4), encoded by mid:MIP_03482.
- Indole-3-acetamide + H2O → NH3 + Indoleacetate in the cytosol. Indole Acetamide Hydrolase (EC 3.5.1.4), encoded by mmin:MMIN_03100 or mmin:MMIN_21980 or mmin:MMIN_19370 or vei:Veis_0353 or mhib:MHIB_10120 or lagg:B0E33_10030.